NAD(+) biosynthesis in Saccharomonospora marina XMU15

Class: Cofactor biosynthesis. Proteins placed by automatic annotation (unreviewed entries).

Sub-pathway: iminoaspartate from L-aspartate (oxidase route)
Step 1 of 1: L-aspartate oxidase (EC 1.4.3.16). Genes: SacmaDRAFT_1493 (H5X1H8)
  L-aspartate + O2 = iminosuccinate + H2O2 [RHEA:25876]

Sub-pathway: nicotinate D-ribonucleotide from nicotinate
Step 1 of 1: nicotinate phosphoribosyltransferase (EC 6.3.4.21). Genes: SacmaDRAFT_4071 (H5X4Y7), SacmaDRAFT_3058 (H5X6S1)
  5-phospho-alpha-D-ribose 1-diphosphate + nicotinate + ATP + H2O = nicotinate beta-D-ribonucleotide + ADP + phosphate + diphosphate [RHEA:36163]

Sub-pathway: nicotinate D-ribonucleotide from quinolinate
Step 1 of 1: nicotinate-nucleotide diphosphorylase (carboxylating) (EC 2.4.2.19). Genes: SacmaDRAFT_1494 (H5X1H9)
  nicotinate beta-D-ribonucleotide + CO2 + diphosphate = quinolinate + 5-phospho-alpha-D-ribose 1-diphosphate + 2 H(+) [RHEA:12733]

Sub-pathway: deamido-NAD(+) from nicotinate D-ribonucleotide
Step 1 of 1: nicotinate-nucleotide adenylyltransferase (EC 2.7.7.18). Genes: nadD (SacmaDRAFT_1680, H5X4E8)
  nicotinate beta-D-ribonucleotide + ATP + H(+) = deamido-NAD(+) + diphosphate [RHEA:22860]

Sub-pathway: NAD(+) from deamido-NAD(+) (L-Gln route)
Step 1 of 1: NAD(+) synthase (glutamine-hydrolyzing) (EC 6.3.5.1). Genes: nadE (SacmaDRAFT_1043, H5XBA0)
  deamido-NAD(+) + L-glutamine + ATP + H2O = L-glutamate + AMP + diphosphate + NAD(+) + H(+) [RHEA:24384]

Not placed at a step:
Other members. Genes: SacmaDRAFT_1492 (H5X1H7)
